Ribosome 50S subunit in Alkalicella caledoniensis LB2

Genome GCF_014467015.1 (Clostridia); 33 of 33 orthologous groups present.

- RplA, Ribosomal protein L1 (COG0081): HYG86_RS08355 (WP_213168800.1, 235 aa)
- RplB, Ribosomal protein L2 (COG0090): HYG86_RS08285 (WP_213168775.1, 276 aa)
- RplC, Ribosomal protein L3 (COG0087): HYG86_RS08300 (WP_213168779.1, 208 aa)
- RplD, Ribosomal protein L4 (COG0088): HYG86_RS08295 (WP_213168778.1, 207 aa)
- RplE, Ribosomal protein L5 (COG0094): HYG86_RS08240 (WP_213168757.1, 179 aa)
- RplF, Ribosomal protein L6P/L9E (COG0097): HYG86_RS08225 (WP_213168752.1, 179 aa)
- RplI, Ribosomal protein L9 (COG0359): HYG86_RS09735 (WP_213165394.1, 146 aa)
- RplJ, Ribosomal protein L10 (COG0244): HYG86_RS08350 (WP_213168798.1, 174 aa)
- RplK, Ribosomal protein L11 (COG0080): HYG86_RS08360 (WP_213168802.1, 141 aa)
- RplL, Ribosomal protein L7/L12 (COG0222): HYG86_RS08345 (WP_213168797.1, 124 aa)
- RplM, Ribosomal protein L13 (COG0102): HYG86_RS08125 (WP_213168715.1, 146 aa)
- RplN, Ribosomal protein L14 (COG0093): HYG86_RS08250 (WP_213168761.1, 122 aa)
- RplO, Ribosomal protein L15 (COG0200): HYG86_RS08205 (WP_213168743.1, 147 aa)
- RplP, Ribosomal protein L16/L10AE (COG0197): HYG86_RS08265 (WP_213168767.1, 144 aa)
- RplQ, Ribosomal protein L17 (COG0203): HYG86_RS08150 (WP_213168724.1, 112 aa)
- RplR, Ribosomal protein L18 (COG0256): HYG86_RS08220 (WP_213168749.1, 122 aa)
- RplS, Ribosomal protein L19 (COG0335): HYG86_RS17190 (WP_213166778.1, 114 aa)
- RplT, Ribosomal protein L20 (COG0292): HYG86_RS13420 (WP_213166107.1, 118 aa)
- RplU, Ribosomal protein L21 (COG0261): HYG86_RS01830 (WP_213167266.1, 103 aa)
- RplV, Ribosomal protein L22 (COG0091): HYG86_RS08275 (WP_213168771.1, 113 aa)
- RplW, Ribosomal protein L23 (COG0089): HYG86_RS08290 (WP_213168776.1, 94 aa)
- RplX, Ribosomal protein L24 (COG0198): HYG86_RS08245 (WP_213168759.1, 108 aa)
- RplY, Ribosomal protein L25 (general stress protein Ctc) (COG1825): HYG86_RS07580 (WP_213168531.1, 203 aa), HYG86_RS08850 (WP_213168941.1, 198 aa)
- RpmA, Ribosomal protein L27 (COG0211): HYG86_RS01820 (WP_213167264.1, 98 aa)
- RpmB, Ribosomal protein L28 (COG0227): HYG86_RS17030 (WP_213166748.1, 63 aa)
- RpmC, Ribosomal protein L29 (COG0255): HYG86_RS08260 (WP_213168765.1, 67 aa)
- RpmD, Ribosomal protein L30/L7E (COG1841): HYG86_RS08210 (WP_213168745.1, 61 aa)
- RpmE, Ribosomal protein L31 (COG0254): HYG86_RS06210 (WP_213168044.1, 69 aa), HYG86_RS10365 (WP_213165503.1, 65 aa)
- RpmF, Ribosomal protein L32 (COG0333): HYG86_RS17115 (WP_213166764.1, 57 aa)
- RpmG, Ribosomal protein L33 (COG0267): HYG86_RS08375 (WP_213168808.1, 49 aa)
- RpmH, Ribosomal protein L34 (COG0230): HYG86_RS09575 (WP_213165364.1, 44 aa)
- RpmI, Ribosomal protein L35 (COG0291): HYG86_RS13415 (WP_213166106.1, 63 aa)
- RpmJ, Ribosomal protein L36 (COG0257): HYG86_RS08175 (WP_008516283.1, 37 aa)
